S-adenosylmethioninamine biosynthesis in Thermococcus profundus

Class: Amine and polyamine biosynthesis. Proteins placed by automatic annotation (unreviewed entries).

Sub-pathway: S-adenosylmethioninamine from S-adenosyl-L-methionine
Step 1 of 1: adenosylmethionine decarboxylase (EC 4.1.1.50). Genes: speH (A3L09_10575, A0A2Z2MDQ8)
  S-adenosyl-L-methionine + H(+) = S-adenosyl 3-(methylsulfanyl)propylamine + CO2 [RHEA:15981]
